# Cell wall organisation > cell wall proteins > hydroxyproline-rich glycoprotein activities > arabinogalactan-protein activities > arabinogalactan protein glycosylation

Organism: Citrus clementina
Source: MapMan bin assignment (PLAZA 5.0)

Cell wall organisation > cell wall proteins > hydroxyproline-rich glycoprotein activities > arabinogalactan-protein activities > arabinogalactan protein glycosylation > hydroxyproline O-galactosyltransferase (GALT) (4):
- LOC18031677 (hydroxyproline O-galactosyltransferase GALT3)
- LOC18050144 (hydroxyproline O-galactosyltransferase GALT6)
- LOC18043940 (hydroxyproline O-galactosyltransferase GALT4)
- LOC18052306 (hydroxyproline O-galactosyltransferase GALT2)

Cell wall organisation > cell wall proteins > hydroxyproline-rich glycoprotein activities > arabinogalactan-protein activities > arabinogalactan protein glycosylation > hydroxyproline-O-galactosyltransferase (HPGT) (2):
- LOC18032724 (hydroxyproline O-galactosyltransferase HPGT1)
- LOC18054466 (hydroxyproline O-galactosyltransferase HPGT3)

Identifier: 21.4.1.1.5
Parent bin: Cell wall organisation > cell wall proteins > hydroxyproline-rich glycoprotein activities > arabinogalactan-protein activities
Child terms with annotated genes: Cell wall organisation > cell wall proteins > hydroxyproline-rich glycoprotein activities > arabinogalactan-protein activities > arabinogalactan protein glycosylation > hydroxyproline O-galactosyltransferase (GALT) (4); Cell wall organisation > cell wall proteins > hydroxyproline-rich glycoprotein activities > arabinogalactan-protein activities > arabinogalactan protein glycosylation > hydroxyproline-O-galactosyltransferase (HPGT) (2)
